Ubiquinone biosynthesis in Paracoccus suum

Class: Cofactor biosynthesis. Proteins placed by automatic annotation (unreviewed entries).

Member: 4-hydroxybenzoate polyprenyltransferase (EC 2.5.1.39). Genes: ubiA (DRW48_05125, A0A344PIE1)
  all-trans-octaprenyl diphosphate + 4-hydroxybenzoate = 4-hydroxy-3-(all-trans-octaprenyl)benzoate + diphosphate [RHEA:27782]
Member: 2-methoxy-6-polyprenyl-1,4-benzoquinol methylase (EC 2.1.1.201); demethylmenaquinone methyltransferase (EC 2.1.1.163). Genes: ubiE (DRW48_05365, A0A344PII4)
  a 2-methoxy-6-(all-trans-polyprenyl)benzene-1,4-diol + S-adenosyl-L-methionine = a 5-methoxy-2-methyl-3-(all-trans-polyprenyl)benzene-1,4-diol + S-adenosyl-L-homocysteine + H(+) [RHEA:28286]
  a 2-demethylmenaquinol + S-adenosyl-L-methionine = a menaquinol + S-adenosyl-L-homocysteine + H(+) [RHEA:42640]
Member: 3-demethylubiquinol 3-O-methyltransferase (EC 2.1.1.64); 2-polyprenyl-6-hydroxyphenol methylase (EC 2.1.1.222). Genes: ubiG (DRW48_01440, A0A344PGN4)
  a 3-demethylubiquinol + S-adenosyl-L-methionine = a ubiquinol + S-adenosyl-L-homocysteine + H(+) [RHEA:44380]
  a 3-(all-trans-polyprenyl)benzene-1,2-diol + S-adenosyl-L-methionine = a 2-methoxy-6-(all-trans-polyprenyl)phenol + S-adenosyl-L-homocysteine + H(+) [RHEA:31411]
Other members. Genes: DRW48_03420 (A0A344PHL4), ubiB (DRW48_05360, A0A344PII3), DRW48_09860 (A0A344PKQ3)
